Hippo signaling pathway - fly - Frieseomelitta varia
KEGG pathway fvi04391
Organism: Frieseomelitta varia (Eukaryotes > Animals > Insects > Hymenoptera)
Projected from a reference pathway through KEGG orthologs, so not all of it need apply to this organism.
Class: Environmental Information Processing > Signal transduction

Hippo signaling is an evolutionarily conserved signaling pathway that controls organ size during development from flies to humans. The core of the drosophila pathway is a kinase cascade consisting of four proteins including Hippo, Salvador, Warts and Mats. Upon activation by stimuli such as high cell density in cell culture, the Hippo pathway kinase cascade phosphorylates and inhibits the transcriptional co-activator Yorkie, thereby promoting cell apoptosis and restricting organ size overgrowth. When the Hippo pathway is inactivated, Yorkie translocates into the nucleus to bind to transcriptional factors to promote cell growth and proliferation.

[Interactions and regulation (reference wiring, genes placed by orthology)]
- ds binds ft.
- ft indirectly inhibits dachs.
- ft activates 122530430 [EX].
- dachs inhibits wts.
- wts inhibits yki by phosphorylation.
- 122530430 [EX] binds Mer.
- 122530430 [EX] activates hpo.
- Mer binds kibra.
- Mer activates 122537271 [SAV1].
- kibra activates 122537271 [SAV1].
- hpo activates wts and mats by phosphorylation.
- ed binds ed.
- 122528156 [CSNK1E] activates ft by phosphorylation.
- lft activates ft.
- l(2)gl/122530419 [LLGL] inhibits aPKC.
- aPKC indirectly activates Rassf.
- Rassf inhibits hpo.
- wgn indirectly activates bsk.
- bsk indirectly inhibits wts.
- 122528083 [RERE] binds ft.
- app indirectly activates dachs.
- The complex of yki + scalloped induces expression of CycE, 122530430 [EX], kibra, crb, dally, wg and vn.
- crb binds crb.
- crb activates 122530430 [EX].
- jub inhibits 122537271 [SAV1] and wts.
- l(2)gl/122530419 [LLGL] indirectly inhibits yki.

[Genes]
- lft (122534427): protein limb expression 1 homolog isoform X1 [K16673]
- ds (122530312): protein dachsous isoform X1 [K16507]
- ft (122538819): cadherin-related tumor suppressor [K16669]
- 122528156: casein kinase I-like isoform X1 [K08960; EC 2.7.11.1]
- 122528083: arginine-glutamic acid dipeptide repeats protein isoform X1 [K05628]
- app (122538840): palmitoyltransferase ZDHHC18-A isoform X1 [K16675; EC 2.3.1.225]
- Zyx (122528014): thyroid receptor-interacting protein 6 isoform X1 [K16676]
- dachs (122537311): unconventional myosin-IXb isoform X1 [K16677]
- 122530419: lethal(2) giant larvae protein homolog 1-like isoform X1 [K06094]
- l(2)gl (122528141): lethal(2) giant larvae protein homolog 1-like isoform X1 [K06094]
- aPKC (122537032): atypical protein kinase C isoform X1 [K06069; EC 2.7.11.13]
- Rassf (122530024): uncharacterized protein LOC122530024 [K09851]
- mts (122528668): serine/threonine-protein phosphatase 2A catalytic subunit alpha isoform [K04382; EC 3.1.3.16]
- Pp2A-29B (122531905): serine/threonine-protein phosphatase 2A 65 kDa regulatory subunit A alpha isoform isoform X1 [K03456]
- tws (122529187): protein phosphatase PP2A 55 kDa regulatory subunit isoform X1 [K04354]
- wgn (122529874): tumor necrosis factor receptor superfamily member wengen [K16679]
- bsk (122536808): stress-activated protein kinase JNK [K04440; EC 2.7.11.24]
- ed (122534610): hemicentin-2 [K16680]
- crb (122533271): protein crumbs [K16681]
- 122526934: partitioning defective 3 homolog [K04237]
- 122530408: LOW QUALITY PROTEIN: partitioning defective protein 6-like [K06093]
- par-6 (122530442): partitioning defective protein 6 [K06093]
- 122529141: uncharacterized protein LOC122529141 [K06091]
- jub (122531145): LIM domain-containing protein jub isoform X1 [K16682]
- scrib (122527588): protein lap4 isoform X1 [K16175]
- dlg1 (122532648): disks large 1 tumor suppressor protein isoform X1 [K12076]
- Dlg5 (122527701): disks large homolog 5-like isoform X1 [K24050]
- 122530430: protein expanded-like [K16683]
- Mer (122527119): merlin isoform X1 [K16684]
- kibra (122527820): protein kibra isoform X1 [K16685]
- hpo (122528219): serine/threonine-protein kinase 3 isoform X1 [K04412]
- 122537271: protein salvador homolog 1-like isoform X1 [K16686]
- wts (122528458): serine/threonine-protein kinase Warts [K08791; EC 2.7.11.1]
- mats (122534524): MOB kinase activator-like 1 [K06685]
- yki (122528221): transcriptional coactivator YAP1-A [K16687]
- 14-3-3zeta (122536061): 14-3-3 protein zeta isoform X1 [K16197]
- 14-3-3epsilon (122528324): 14-3-3 protein epsilon [K06630]
- scalloped (122537021): transcriptional enhancer factor TEF-1 [K09448]
- hth (122533166): homeobox protein homothorax isoform X1 [K16672]
- CycE (122534426): G1/S-specific cyclin-E1 [K06626]
- dally (122531075): division abnormally delayed protein [K02306]
- wg (122536758): protein Wnt-1 [K03209]
- vn (122528211): uncharacterized protein LOC122528211 [K16690]
